Pathway: Biosynthesis of various plant secondary metabolites - Arthrobacter oryzae
KEGG pathway aod00999
Organism: Arthrobacter oryzae (Prokaryotes > Bacteria > Actinomycetota > Arthrobacter)
Genes are placed on KEGG's reference pathway by orthology. The organism may not use every step.
Class: Metabolism > Biosynthesis of other secondary metabolites

[Reactions]
  L-Methionine => S-Adenosyl-L-methionine. Orthophosphate + Diphosphate + S-Adenosyl-L-methionine <=> ATP + L-Methionine + H2O (R00177, EC 2.5.1.6). Catalysed by S-adenosylmethionine synthetase: metK (Q8Z05_19380).
  cis-beta-D-Glucosyl-2-hydroxycinnamate => cis-2-Hydroxycinnamate. cis-beta-D-Glucosyl-2-hydroxycinnamate + H2O <=> cis-2-Hydroxycinnamate + D-Glucose (R04998, EC 3.2.1.21). Catalysed by beta-glucosidase: Q8Z05_02595, Q8Z05_03670, Q8Z05_16705, Q8Z05_16800; beta-glucosidase: Q8Z05_04205, Q8Z05_01755.
